# Protein biosynthesis > ribosome biogenesis > rRNA biosynthesis > ITS1 rRNA removal > assembly factor (BRIX1)

Organism: Marchantia polymorpha
Source: MapMan bin assignment (MapMan store resource 538)

Genes assigned to this bin (1):
- mapoly0044s0007

Identifier: 17.1.1.8.1
Parent bin: Protein biosynthesis > ribosome biogenesis > rRNA biosynthesis > ITS1 rRNA removal
